# Photosynthesis > photophosphorylation > chlororespiration > NADH dehydrogenase-like (NDH) complex > assembly and maintenance > assembly factor (CRR6)

Organism: Spirodela polyrhiza
Source: MapMan bin assignment (MapMan store resource 545)

Genes assigned to this bin (1):
- spipo12g0041600

Identifier: 1.1.8.1.6.5
Parent bin: Photosynthesis > photophosphorylation > chlororespiration > NADH dehydrogenase-like (NDH) complex > assembly and maintenance
